DUMP biosynthesis in Geoalkalibacter ferrihydriticus DSM 17813

Class: Pyrimidine metabolism. Proteins placed by automatic annotation (unreviewed entries).

Sub-pathway: dUMP from dCTP (dUTP route)
Step 2 of 2: dUTP diphosphatase (EC 3.6.1.23). Genes: dut (GFER_06660, A0A0C2HPE6)
  dUTP + H2O = dUMP + diphosphate + H(+) [RHEA:10248]
